L-histidine biosynthesis in Parvularcula mediterranea

Class: Amino-acid biosynthesis. Proteins placed by automatic annotation (unreviewed entries).

Sub-pathway: L-histidine from 5-phospho-alpha-D-ribose 1-diphosphate
Step 1 of 9: ATP phosphoribosyltransferase (EC 2.4.2.17). Genes: hisG (HK107_10015, A0A7Y3W5D1)
  1-(5-phospho-beta-D-ribosyl)-ATP + diphosphate = 5-phospho-alpha-D-ribose 1-diphosphate + ATP [RHEA:18473]
Step 2 of 9: phosphoribosyl-ATP diphosphatase (EC 3.6.1.31). Genes: hisE (HK107_13215, A0A7Y3RNG0)
  1-(5-phospho-beta-D-ribosyl)-ATP + H2O = 1-(5-phospho-beta-D-ribosyl)-5'-AMP + diphosphate + H(+) [RHEA:22828]
Step 3 of 9: phosphoribosyl-AMP cyclohydrolase (EC 3.5.4.19); phosphoribosyl-ATP diphosphatase (EC 3.6.1.31). Genes: hisI (HK107_11555, A0A7Y3W5N6)
  1-(5-phospho-beta-D-ribosyl)-5'-AMP + H2O = 1-(5-phospho-beta-D-ribosyl)-5-[(5-phospho-beta-D-ribosylamino)methylideneamino]imidazole-4-carboxamide [RHEA:20049]
  1-(5-phospho-beta-D-ribosyl)-ATP + H2O = 1-(5-phospho-beta-D-ribosyl)-5'-AMP + diphosphate + H(+) [RHEA:22828]
Step 4 of 9: 1-(5-phosphoribosyl)-5-[(5-phosphoribosylamino)methylideneamino]imidazole-4-carboxamide isomerase (EC 5.3.1.16). Genes: hisA (HK107_13205, A0A7Y3RNC7)
  1-(5-phospho-beta-D-ribosyl)-5-[(5-phospho-beta-D-ribosylamino)methylideneamino]imidazole-4-carboxamide = 5-[(5-phospho-1-deoxy-D-ribulos-1-ylimino)methylamino]-1-(5-phospho-beta-D-ribosyl)imidazole-4-carboxamide [RHEA:15469]
Step 5 of 9: imidazole glycerol-phosphate synthase (EC 4.3.2.10). Genes: hisF (HK107_13210, A0A7Y3RNF9)
  5-[(5-phospho-1-deoxy-D-ribulos-1-ylimino)methylamino]-1-(5-phospho-beta-D-ribosyl)imidazole-4-carboxamide + L-glutamine = D-erythro-1-(imidazol-4-yl)glycerol 3-phosphate + 5-amino-1-(5-phospho-beta-D-ribosyl)imidazole-4-carboxamide + L-glutamate + H(+) [RHEA:24793]
Step 5 of 9: imidazole glycerol-phosphate synthase (EC 4.3.2.10); glutaminase (EC 3.5.1.2). Genes: hisH (HK107_13200, A0A7Y3RND8)
  5-[(5-phospho-1-deoxy-D-ribulos-1-ylimino)methylamino]-1-(5-phospho-beta-D-ribosyl)imidazole-4-carboxamide + L-glutamine = D-erythro-1-(imidazol-4-yl)glycerol 3-phosphate + 5-amino-1-(5-phospho-beta-D-ribosyl)imidazole-4-carboxamide + L-glutamate + H(+) [RHEA:24793]
  L-glutamine + H2O = L-glutamate + NH4(+) [RHEA:15889]
Step 6 of 9: imidazoleglycerol-phosphate dehydratase (EC 4.2.1.19). Genes: hisB (HK107_13190, A0A7Y3RNE0)
  D-erythro-1-(imidazol-4-yl)glycerol 3-phosphate = 3-(imidazol-4-yl)-2-oxopropyl phosphate + H2O [RHEA:11040]
Step 7 of 9: histidinol-phosphate transaminase (EC 2.6.1.9). Genes: hisC (HK107_06750, A0A7Y3RL05)
  L-histidinol phosphate + 2-oxoglutarate = 3-(imidazol-4-yl)-2-oxopropyl phosphate + L-glutamate [RHEA:23744]
Step 9 of 9: histidinol dehydrogenase (EC 1.1.1.23). Genes: hisD (HK107_09925, A0A7Y3RM58)
  L-histidinol + 2 NAD(+) + H2O = L-histidine + 2 NADH + 3 H(+) [RHEA:20641]
